CDP-diacylglycerol biosynthesis in Planotetraspora mira

Class: Phospholipid metabolism. Proteins placed by automatic annotation (unreviewed entries).

Sub-pathway: CDP-diacylglycerol from sn-glycerol 3-phosphate
Step 3 of 3: phosphatidate cytidylyltransferase (EC 2.7.7.41). Genes: Pmi06nite_43220 (A0A8J3TPS9)
  a 1,2-diacyl-sn-glycero-3-phosphate + CTP + H(+) = a CDP-1,2-diacyl-sn-glycerol + diphosphate [RHEA:16229]
